Organism: Octopus sinensis. Proteins placed by automatic annotation (unreviewed entries).

Sub-pathway: L-homocysteine from S-adenosyl-L-homocysteine
Step 1 of 1: adenosylhomocysteinase (EC 3.13.2.1). Genes: LOC115209078 (A0A6P7S4C5), LOC115216611 (A0A6P7SUI0)
  S-adenosyl-L-homocysteine + H2O = L-homocysteine + adenosine [RHEA:21708]

Pathway: L-homocysteine biosynthesis (amino-acid biosynthesis) in Octopus sinensis.
